EMBL GEMs Staphylococcus hyicus ATCC 11249: Carbohydrates and related molecules
Organism: Staphylococcus hyicus ATCC 11249
3 reactions and 2 genes.
The model file names no subsystems; reactions are grouped by the subsystem or pathway that their identifiers have in BiGG, VMH, KEGG or MetaCyc, so a group may be only a fragment of its pathway.

1. Arabinose reductase, EC 1.1.1.2, 1.1.1.21
   L-Arabinose + H+ + Nicotinamide adenine dinucleotide phosphate - reduced ⇌ Nicotinamide adenine dinucleotide phosphate + L Arabinitol  (cytosol)
   Genes: WP_039645161.1

2. FORAMD, EC 3.5.1.49
   H2O + Formamide → Formate + Ammonium  (cytosol)

3. Salicin 6 phosphate glucohydrolase, EC 3.2.1.86
   H2O + Salicin 6-phosphate → D-Glucose 6-phosphate + 2 Hydroxymethyl phenol  (cytosol)
   Genes: SHYC_RS00675

Genes: WP_039645161.1, SHYC_RS00675